L-leucine biosynthesis in Fodinibius roseus

Class: Amino-acid biosynthesis. Proteins placed by automatic annotation (unreviewed entries).

Sub-pathway: L-leucine from 3-methyl-2-oxobutanoate
Step 3 of 4: 3-isopropylmalate dehydrogenase (EC 1.1.1.85). Genes: leuB (SAMN05443144_12244, A0A1M5I6F5)
  (2R,3S)-3-isopropylmalate + NAD(+) = 4-methyl-2-oxopentanoate + CO2 + NADH [RHEA:32271]
Step 4 of 4: branched-chain-amino-acid transaminase (EC 2.6.1.42). Genes: SAMN05443144_11972 (A0A1M5H8L9)
  L-isoleucine + 2-oxoglutarate = (S)-3-methyl-2-oxopentanoate + L-glutamate [RHEA:24801]
  L-leucine + 2-oxoglutarate = 4-methyl-2-oxopentanoate + L-glutamate [RHEA:18321]
  L-valine + 2-oxoglutarate = 3-methyl-2-oxobutanoate + L-glutamate [RHEA:24813]

Not placed at a step:
Other members. Genes: SAMN05443144_12247 (A0A1M5I789)
